Organism: Neotamlana sedimentorum. Proteins placed by automatic annotation (unreviewed entries).

Sub-pathway: adenosylcobalamin from cob(II)yrinate a,c-diamide
Step 2 of 7: corrinoid adenosyltransferase (EC 2.5.1.17). Genes: PW52_09495 (A0A0D7W9X2)
  2 cob(II)alamin + reduced [electron-transfer flavoprotein] + 2 ATP = 2 adenosylcob(III)alamin + 2 triphosphate + oxidized [electron-transfer flavoprotein] + 3 H(+) [RHEA:28671]
  2 cob(II)yrinate a,c diamide + reduced [electron-transfer flavoprotein] + 2 ATP = 2 adenosylcob(III)yrinate a,c-diamide + 2 triphosphate + oxidized [electron-transfer flavoprotein] + 3 H(+) [RHEA:11528]

Pathway: adenosylcobalamin biosynthesis (cofactor biosynthesis) in Neotamlana sedimentorum.
